Organism: Zea mays
Source: MapMan bin assignment (MapMan store resource 537)

Component TRS120/VAN4 (2):
- LOC111590306 (trafficking protein particle complex II-specific subunit 120 homolog)
- LOC103646252 (trafficking protein particle complex II-specific subunit 120 homolog)

Component TRS130/CLUB (1):
LOC100381936

Component TRAPPC2L (2):
- LOC100273959 (trafficking protein particle complex subunit 2-like protein)
- Zm00001d006249

Component TRAPPC13 (1):
- LOC103643403 (trafficking protein particle complex subunit 13)

Component TRIPP (2):
LOC103640926, LOC103645761

MapMan bin: Vesicle trafficking > multi-pathway trafficking regulation > vesicle tethering > TRAPP-II complex-specific components
Identifier: 22.5.2.6
Parent bin: Vesicle trafficking > multi-pathway trafficking regulation > vesicle tethering
Child terms with annotated genes: Vesicle trafficking > multi-pathway trafficking regulation > vesicle tethering > TRAPP-II complex-specific components > component TRS120/VAN4 (2); Vesicle trafficking > multi-pathway trafficking regulation > vesicle tethering > TRAPP-II complex-specific components > component TRS130/CLUB (1); Vesicle trafficking > multi-pathway trafficking regulation > vesicle tethering > TRAPP-II complex-specific components > component TRAPPC2L (2); Vesicle trafficking > multi-pathway trafficking regulation > vesicle tethering > TRAPP-II complex-specific components > component TRAPPC13 (1); Vesicle trafficking > multi-pathway trafficking regulation > vesicle tethering > TRAPP-II complex-specific components > plant-specific component TRIPP (2)
